Organism: Oryza punctata
Source: PlantRegMap (part 2 of 2)
Method: promoter scan with the factor's binding motif, no further support

Genes with the motif in their promoter, continued:
OPUNC02G06590, OPUNC02G17340, OPUNC05G23960, EPlOPUG00000003507, OPUNC05G25470, OPUNC05G01420, OPUNC04G13100, OPUNC06G00880, OPUNC11G03940, OPUNC07G20080, OPUNC05G01060, OPUNC04G26010, OPUNC02G23100, OPUNC05G21870, OPUNC01G17120, OPUNC01G36720, OPUNC02G17410, OPUNC12G08850, EPlOPUG00000003260, OPUNC07G11570, OPUNC08G17200, OPUNC07G24190, EPlOPUG00000001832, OPUNC04G28360, OPUNC03G20070,
OPUNC05G02330, OPUNC12G04250, OPUNC05G25610, OPUNC06G24790, EPlOPUG00000003321, OPUNC11G16720, OPUNC02G12040, EPlOPUG00000003406, OPUNC11G00850, OPUNC02G34220, OPUNC09G08140, EPlOPUG00000002308, OPUNC06G17110, OPUNC12G10150, OPUNC02G23270, OPUNC11G08460, EPlOPUG00000001199, EPlOPUG00000003303, OPUNC05G04510, OPUNC09G18010, OPUNC02G00840, OPUNC01G27540, OPUNC12G03650, EPlOPUG00000004100, OPUNC01G33650,
OPUNC02G32300, OPUNC01G15150, EPlOPUG00000002231, EPlOPUG00000004527, OPUNC12G03950, OPUNC09G14020, OPUNC06G22060, OPUNC06G11420, OPUNC05G09180, EPlOPUG00000003218, OPUNC01G32760, OPUNC06G03390, OPUNC08G08040, OPUNC04G15410, OPUNC03G07360, OPUNC01G25080, OPUNC04G24670, OPUNC11G11080, OPUNC05G14370, OPUNC11G18980, OPUNC08G01580, OPUNC03G16880, OPUNC07G07240, OPUNC01G22120, OPUNC05G19020,
OPUNC12G08660, OPUNC12G17290, EPlOPUG00000001781, EPlOPUG00000005038, OPUNC12G15590, OPUNC03G18220, OPUNC07G13610, OPUNC02G01640, EPlOPUG00000001323, OPUNC09G11530, OPUNC03G23890, OPUNC01G16100, OPUNC03G16030, OPUNC11G18190, EPlOPUG00000004972, OPUNC12G15870, OPUNC03G00230, OPUNC03G26930, OPUNC04G12760, OPUNC07G11180, OPUNC02G14980, OPUNC01G11720, EPlOPUG00000002630, OPUNC07G14200, OPUNC02G22050,
OPUNC11G11720, EPlOPUG00000002172, OPUNC06G14030, OPUNC04G12940, OPUNC03G22230, OPUNC08G13790, OPUNC03G12210, EPlOPUG00000000284, OPUNC01G00550, OPUNC03G01840, OPUNC12G10580, EPlOPUG00000005103, EPlOPUG00000000374, OPUNC08G06060, OPUNC07G17310, OPUNC12G18180, OPUNC02G01260, OPUNC01G25210, OPUNC03G29880, OPUNC08G19620, OPUNC08G09290, OPUNC05G00920, OPUNC01G37700, OPUNC02G07080, OPUNC02G21010,
OPUNC03G18420, OPUNC06G18060, OPUNC07G22620, OPUNC06G21780, EPlOPUG00000002729, OPUNC06G01920, OPUNC04G24900, EPlOPUG00000004286, OPUNC09G13900, EPlOPUG00000002493, OPUNC01G20560, OPUNC05G18770, OPUNC12G17630, OPUNC02G32400, OPUNC04G02650, OPUNC07G21650, OPUNC03G33520, EPlOPUG00000002233, OPUNC03G11080, OPUNC10G16010, EPlOPUG00000000362, OPUNC01G10370, OPUNC06G24420, OPUNC02G02080, OPUNC10G13050,
OPUNC08G05100, OPUNC02G28360, OPUNC01G36310, OPUNC05G08220, OPUNC03G06570, OPUNC10G13290, EPlOPUG00000003474, EPlOPUG00000003920, EPlOPUG00000003074, OPUNC05G22370, OPUNC06G02990, OPUNC02G32760, OPUNC04G24870, OPUNC07G00130, OPUNC08G06930, EPlOPUG00000004276, OPUNC03G07780, OPUNC02G28470, OPUNC02G11310, OPUNC03G35160, OPUNC03G14250, EPlOPUG00000001087, OPUNC01G44520, OPUNC06G22570, OPUNC12G16830,
EPlOPUG00000001614, OPUNC02G10530, OPUNC05G23060, OPUNC01G16150, EPlOPUG00000004445, OPUNC06G23810, EPlOPUG00000004339, OPUNC01G24370, OPUNC10G03490, OPUNC03G31550, OPUNC01G19950, EPlOPUG00000004257, OPUNC03G37060, OPUNC02G15350, EPlOPUG00000000220, OPUNC08G14070, OPUNC05G10550, OPUNC05G12780, OPUNC03G29780, OPUNC07G16820, OPUNC07G08830, OPUNC01G34260, OPUNC10G07400, OPUNC03G17890, OPUNC01G10780,
OPUNC03G24480, OPUNC02G35150, OPUNC02G12170, OPUNC05G00830, OPUNC06G08310, OPUNC02G10170, EPlOPUG00000003120, OPUNC10G02420, OPUNC08G07880, OPUNC04G04040, OPUNC02G30270, OPUNC01G22180, EPlOPUG00000001896, OPUNC11G06370, OPUNC04G16150, OPUNC02G26540, OPUNC03G07520, OPUNC11G19130, EPlOPUG00000004030, OPUNC04G08400, OPUNC12G17040, EPlOPUG00000002116, OPUNC01G11900, OPUNC07G15700, OPUNC03G18400,
OPUNC05G24310, EPlOPUG00000001000, OPUNC05G08970, OPUNC10G18180, EPlOPUG00000004688, OPUNC05G08980, OPUNC06G06260, OPUNC02G05730, OPUNC01G31100, OPUNC03G19000, OPUNC11G03950, EPlOPUG00000004917, OPUNC08G18010, OPUNC07G09400, OPUNC06G24990, OPUNC12G17980, OPUNC01G34910, OPUNC08G15740, OPUNC01G41890, OPUNC01G42760, OPUNC07G08500, OPUNC01G27420, EPlOPUG00000003250, EPlOPUG00000002556, EPlOPUG00000000936,
OPUNC07G04620, OPUNC09G06220, OPUNC12G07940, OPUNC03G18080, OPUNC07G08290, OPUNC03G04000, OPUNC06G21280, OPUNC04G28050, OPUNC05G22620, OPUNC05G15340, OPUNC05G25840, OPUNC03G11250, OPUNC01G12300, EPlOPUG00000002654, OPUNC09G02980, OPUNC06G19800, OPUNC04G07680, OPUNC10G11300, EPlOPUG00000001285, OPUNC10G14570, OPUNC05G04500, OPUNC11G18800, OPUNC02G22520, OPUNC12G10160, EPlOPUG00000005169,
OPUNC04G07400, OPUNC05G20010, OPUNC04G22000, OPUNC02G14150, EPlOPUG00000001943, OPUNC12G07380, EPlOPUG00000003253, OPUNC09G17080, OPUNC10G18350, EPlOPUG00000003803, OPUNC02G17660, OPUNC03G23560, EPlOPUG00000000788, OPUNC12G08530, OPUNC02G33390, EPlOPUG00000001945, OPUNC08G21980, EPlOPUG00000005016, OPUNC11G11900, OPUNC03G23460, EPlOPUG00000004926, EPlOPUG00000001967, OPUNC11G11460, EPlOPUG00000001699, OPUNC02G20050,
OPUNC02G33110, OPUNC04G16860, OPUNC07G11860, OPUNC09G17970, OPUNC01G33580, OPUNC02G20710, OPUNC10G13120, OPUNC08G11710, OPUNC04G26350, EPlOPUG00000000425, OPUNC02G08590, OPUNC12G01650, OPUNC04G20280, OPUNC01G19580, OPUNC11G12510, OPUNC11G19680, OPUNC03G25210, OPUNC03G15990, OPUNC02G35550, OPUNC07G25490, OPUNC09G11020, EPlOPUG00000004194, OPUNC04G13500, OPUNC07G04910, EPlOPUG00000002571,
OPUNC05G18350, OPUNC09G12050, OPUNC04G03120, OPUNC09G04270, OPUNC11G14020, OPUNC07G11760, OPUNC08G02510, OPUNC05G25830, OPUNC07G11000, OPUNC08G13600, EPlOPUG00000000236, OPUNC07G07870, OPUNC10G16670, EPlOPUG00000000778, EPlOPUG00000000170, EPlOPUG00000002006, OPUNC06G17050, OPUNC07G19980, OPUNC04G13080, OPUNC03G19510, OPUNC03G03470, OPUNC04G21550, OPUNC07G07850, OPUNC07G21500, OPUNC03G36080,
OPUNC09G01270, OPUNC02G02760, OPUNC02G13670, OPUNC06G09900, OPUNC03G25220, EPlOPUG00000004850, OPUNC02G20640, OPUNC02G07290, OPUNC02G16620, OPUNC04G04080, OPUNC07G18190, OPUNC12G04270, OPUNC02G02290, OPUNC02G21820, OZS, OPUNC09G15780, OPUNC12G15090, OPUNC11G07320, OPUNC02G14160, OPUNC05G24660, OPUNC09G00120, OPUNC05G03860, OPUNC03G22330, OPUNC12G06090, EPlOPUG00000004218,
EPlOPUG00000001434, OPUNC05G05050, OPUNC09G01680, EPlOPUG00000003384, OPUNC03G00840, OPUNC07G11370, OPUNC12G17330, OPUNC03G07060, OPUNC05G24370, OPUNC02G06070, EPlOPUG00000003764, OPUNC07G08930, EPlOPUG00000003693, OPUNC08G04450, OPUNC01G23550, EPlOPUG00000003830, OPUNC08G08050, OPUNC08G18290, OPUNC08G06210, OPUNC05G00410, OPUNC09G11330, OPUNC07G19320, OPUNC06G06910, OPUNC02G08020, OPUNC07G12540,
OPUNC04G06510, OPUNC07G24830, OPUNC02G08990, OPUNC02G11820, OPUNC12G05450, OPUNC09G13880, OPUNC07G07000, OPUNC06G02030, OPUNC04G04550, OPUNC02G30350, OPUNC02G23400, OPUNC01G44660, OPUNC07G23960, OPUNC04G05370, OPUNC07G05150, OPUNC03G26910, OPUNC01G41950, OPUNC07G15750, OPUNC01G01150, OPUNC06G19390, PFP-ALPHA, OPUNC03G18670, OPUNC09G11960, OPUNC04G06810, OPUNC07G16910,
OPUNC12G07880, OPUNC05G25520, OPUNC03G38980, OPUNC01G42500, OPUNC10G06620, OPUNC06G02740, OPUNC06G02130, OPUNC04G19220, OPUNC06G00710, EPlOPUG00000001543, OPUNC05G17040, OPUNC03G09520, OPUNC06G04250, OPUNC05G17750, OPUNC07G11790, EPlOPUG00000000888, EPlOPUG00000003183, OPUNC01G35800, OPUNC10G12760, EPlOPUG00000003770, EPlOPUG00000003905, OPUNC04G00560, OPUNC04G23200, OPUNC02G13160, OPUNC01G37290,
OPUNC01G39390, OPUNC06G03400, OPUNC09G06190, OPUNC05G23650, OPUNC10G18190, OPUNC02G13410, OPUNC03G19450, OPUNC01G21430, OPUNC02G24180, OPUNC10G01850, OPUNC11G17990, EPlOPUG00000002240, EPlOPUG00000001390, OPUNC11G11680, OPUNC01G21120, OPUNC03G38350, OPUNC05G00380, EPlOPUG00000000283, OPUNC08G11540, OPUNC03G17620, OPUNC04G25210, OPUNC02G07160, OPUNC06G20780, OPUNC09G10690, OPUNC01G06670,
OPUNC08G03070, OPUNC03G16100, OPUNC10G14460, EPlOPUG00000001450, OPUNC06G08340, EPlOPUG00000000472, OPUNC04G26150, OPUNC05G07340, OPUNC12G08400, OPUNC06G16950, OPUNC06G04950, OPUNC12G17770, EPlOPUG00000003441, OPUNC12G05100, OPUNC04G18420, OPUNC12G08930, EPlOPUG00000002095, OPUNC08G07620, OPUNC09G16100, OPUNC11G10510, EPlOPUG00000000494, OPUNC10G11240, EPlOPUG00000003448, EPlOPUG00000004342, EPlOPUG00000003636,
EPlOPUG00000001903, OPUNC03G22640, OPUNC01G14720, OPUNC08G03170, OPUNC01G16250, OPUNC03G06110, OPUNC05G17510, OPUNC08G02970, OPUNC11G12440, OPUNC12G07100, OPUNC09G08390, OPUNC11G11330, OPUNC01G05620, OPUNC04G22300, OPUNC02G00590, OPUNC07G08940, OPUNC04G11470, EPlOPUG00000004536, OPUNC06G06010, OPUNC09G14220, EPlOPUG00000003275, OPUNC01G43500, OPUNC07G04800, OPUNC03G18240, EPlOPUG00000005110,
OPUNC02G27760, OPUNC10G14920, OPUNC06G16150, OPUNC04G07880, EPlOPUG00000003443, OPUNC07G16410, OPUNC01G19560, EPlOPUG00000003419, EPlOPUG00000000760, OPUNC12G14570, OPUNC02G04440, OPUNC03G24980, OPUNC03G17490, OPUNC12G01210, OPUNC03G02560, EPlOPUG00000001388, EPlOPUG00000002432, OPUNC02G05800, OPUNC08G21990, OPUNC02G28500, EPlOPUG00000002014, OPUNC12G04100, OPUNC03G22850, OPUNC11G18640, OPUNC12G10720,
OPUNC03G30610, OPUNC05G19900, EPlOPUG00000004727, OPUNC08G16310, OPUNC09G09310, OPUNC04G09650, OPUNC01G11730, OPUNC04G11590, OPUNC09G06140, OPUNC02G18720, EPlOPUG00000000251, OPUNC01G01010, EPlOPUG00000003716, OPUNC01G41100, OPUNC01G01480, EPlOPUG00000004540, OPUNC01G23710, OPUNC09G04440, OPUNC04G25970, OPUNC03G09310, OPUNC12G08050, EPlOPUG00000004405, EPlOPUG00000005055, OPUNC03G32540, EPlOPUG00000004564,
OPUNC08G12450, OPUNC03G14290, EPlOPUG00000001894, EPlOPUG00000001520, OPUNC06G12970, OPUNC03G30830, OPUNC02G18510, OPUNC08G19190, OPUNC04G11920, EPlOPUG00000003800, EPlOPUG00000004132, EPlOPUG00000004510, OPUNC01G26520, OPUNC12G10260, EPlOPUG00000003779, OPUNC02G12190, OPUNC04G08000, EPlOPUG00000001965, OPUNC02G10880, OPUNC04G00460, OPUNC01G02250, OPUNC04G23860, EPlOPUG00000000127, OPUNC05G23460, OPUNC02G16470,
OPUNC10G08060, OPUNC03G33960, EPlOPUG00000004927, EPlOPUG00000003615, EPlOPUG00000004370, OPUNC10G17130, OPUNC09G06570, OPUNC10G03320, OPUNC08G20380, OPUNC10G01730, OPUNC09G14340, OPUNC08G02910, EPlOPUG00000003980, OPUNC09G15510, EPlOPUG00000000232, OPUNC08G18420, EPlOPUG00000001907, OPUNC03G18530, OPUNC03G30450, OPUNC03G26220, OPUNC03G19220, OPUNC01G08770, EPlOPUG00000002413, OPUNC07G17470, EPlOPUG00000002691,
OPUNC03G35970, OPUNC03G37010, OPUNC10G09970, OPUNC11G15870, OPUNC09G13410, OPUNC05G11990, OPUNC06G00070, OPUNC02G06190, OPUNC04G23340, OPUNC02G33120, OPUNC05G19870, OPUNC02G07890, OPUNC05G07180, OPUNC02G35410, OPUNC03G19070, EPlOPUG00000001861, OPUNC05G16120, OPUNC02G24250, OPUNC04G09830, OPUNC01G01090, OPUNC08G20400, OPUNC02G01850, OPUNC05G00550, EPlOPUG00000004992, EPlOPUG00000002848,
OPUNC03G09280, EPlOPUG00000001535, OPUNC05G21930, OPUNC05G18690, OPUNC08G12500, OPUNC01G26430, OPUNC09G06090, OPUNC04G02210, OPUNC01G23880, OPUNC01G08630, OPUNC01G20710, OPUNC05G16880, OPUNC07G25160, OPUNC03G19470, OPUNC06G23590, OPUNC03G16760, OPUNC06G22740, EPlOPUG00000000321, OPUNC03G16470, OPUNC08G08410, EPlOPUG00000004537, OPUNC07G11950, OPUNC10G15630, EPlOPUG00000003892, OPUNC12G18630,
EPlOPUG00000003825, OPUNC07G04640, OPUNC09G10650, OPUNC03G26410, EPlOPUG00000001726, OPUNC06G18030, OPUNC04G13970, OPUNC04G28080, OPUNC09G03750, OPUNC03G19530, OPUNC03G21860, OPUNC03G30890, OPUNC03G14770, OPUNC07G09550, EPlOPUG00000003628, EPlOPUG00000001356, OPUNC07G18490, OPUNC03G33120, OPUNC07G23860, OPUNC02G32100, OPUNC06G16820, OPUNC03G05640, OPUNC03G00320, OPUNC06G02290, OPUNC08G07250,
OPUNC03G17570, OPUNC04G00630, OPUNC03G21500, OPUNC12G17380, OPUNC01G11080, OPUNC03G32880, OPUNC10G07340, OPUNC05G18330, OPUNC04G04600, OPUNC02G20390, OPUNC01G04330, OPUNC09G11730, OPUNC07G15590, OPUNC11G01920, OPUNC04G08660, OPUNC06G25920, OPUNC01G05610, EPlOPUG00000001626, OPUNC01G38290, OPUNC04G05190, OPUNC05G18810, OPUNC07G06900, EPlOPUG00000003198, EPlOPUG00000001296, OPUNC02G20150,
OPUNC10G16860, OPUNC02G17780, OPUNC07G25210, EPlOPUG00000003473, EPlOPUG00000003328, OPUNC01G03880, OPUNC03G36040, CYP-1, OPUNC04G27270, OPUNC09G08430, OPUNC11G19520, OPUNC11G03510, OPUNC04G07800, EPlOPUG00000003135, OPUNC07G14380, OPUNC03G24450, OPUNC09G09330, OPUNC01G26600, OPUNC04G21880, OPUNC02G06290, OPUNC01G37540, EPlOPUG00000003811, OPUNC12G16940, EPlOPUG00000004825, OPUNC05G00870,
EPlOPUG00000005098, OPUNC08G15480, OPUNC03G28940, OPUNC01G32420, OPUNC04G20230, OPUNC02G29440, OPUNC04G16760, OPUNC10G07290, EPlOPUG00000000900, OPUNC03G00800, OPUNC03G29550, OPUNC08G15990, LSM5, OPUNC03G17400, OPUNC02G20330, EPlOPUG00000004820, EPlOPUG00000002094, OPUNC03G18380, OPUNC06G16580, OPUNC08G19290, EPlOPUG00000004857, EPlOPUG00000000389, EPlOPUG00000003546, OPUNC01G10300, OPUNC06G21540,
EPlOPUG00000003790, EPlOPUG00000000456, EPlOPUG00000003477, OPUNC12G13060, EPlOPUG00000001235, OPUNC11G08390, OPUNC05G12590, OPUNC01G19530, OPUNC05G03640, OPUNC07G23080, OPUNC08G17990, OPUNC01G18400, OPUNC02G19800, OPUNC01G25530, OPUNC07G25230, OPUNC02G12160, OPUNC08G01430, OPUNC12G18120, EPlOPUG00000003209, OPUNC01G20790, OPUNC05G10610, OPUNC12G06460, OPUNC01G23820, EPlOPUG00000000101, OPUNC05G06820,
OPUNC02G27030, OPUNC07G01150, OPUNC07G14400, OPUNC09G18590, OPUNC06G18790, OPUNC07G15250, OPUNC01G26550, EPlOPUG00000004462, EPlOPUG00000001665, EPlOPUG00000004226, OPUNC08G13550, OPUNC06G16010, EPlOPUG00000001031, OPUNC09G11820, OPUNC12G16800, EPlOPUG00000003030, OPUNC07G03080, OPUNC03G12300, OPUNC05G03500, OPUNC08G19950, OPUNC05G02280, OPUNC03G37380, OPUNC05G09370, OPUNC12G09340, OPUNC09G10850,
EPlOPUG00000002983, OPUNC08G02870, OPUNC05G01380, OPUNC03G37340, OPUNC12G14600, OPUNC04G21940, OPUNC05G02070, OPUNC09G05500, OPUNC07G17610, OPUNC12G13540, OPUNC06G07200, OPUNC11G16530, OPUNC09G14860, OPUNC05G00280, OPUNC01G20180, OPUNC01G10240, EPlOPUG00000004006, OPUNC11G11450, OPUNC08G17510, OPUNC11G09830, OPUNC01G01310, OPUNC02G35160, OPUNC01G35790, OPUNC01G07110, OPUNC11G16500,
OPUNC01G03340, OPUNC02G16640, OPUNC06G25250, OPUNC02G07960, OPUNC02G03620, EPlOPUG00000003180, OPUNC11G19400, OPUNC09G12930, OPUNC12G17580, OPUNC05G20720, EPlOPUG00000001361, OPUNC09G18340, OPUNC03G10220, OPUNC01G31010, OPUNC01G12610, OPUNC02G35300, OPUNC12G10620, OPUNC06G08100, OPUNC10G09670, OPUNC10G05550, OPUNC03G26340, OPUNC01G16500, OPUNC07G23600, OPUNC06G07890, EPlOPUG00000001325,
OPUNC02G08240, EPlOPUG00000004087, OPUNC11G11190, OPUNC12G01410, EPlOPUG00000000977, OPUNC05G03400, OPUNC08G10160, OPUNC01G31630, OPUNC03G23070, OPUNC04G12400, OPUNC12G11040, OPUNC01G43950, OPUNC04G18380, OPUNC07G02040, OPUNC12G12960, OPUNC12G17200, OPUNC07G24540, OPUNC12G18230, OPUNC06G03200, OPUNC01G44320, OPUNC03G27490, EPlOPUG00000000927, OPUNC07G21110, OPUNC01G40470, OPUNC03G25240,
OPUNC07G06760, OPUNC07G25750, EPlOPUG00000002362, OPUNC05G00300, EPlOPUG00000000916, EPlOPUG00000003505, OPUNC08G00210, EPlOPUG00000002205, OPUNC08G12120, OPUNC06G11570, EPlOPUG00000004315, OPUNC10G02550, OPUNC03G18960, OPUNC11G06640, EPlOPUG00000005161, OPUNC02G28300, OPUNC04G12630, EPlOPUG00000005076, OPUNC11G02440, OPUNC04G06150, OPUNC02G18990, OPUNC08G04750, OPUNC05G06720, OPUNC02G15430, OPUNC05G24330,
OPUNC12G03830, OPUNC09G16290, EPlOPUG00000004130, OPUNC08G09790, OPUNC08G11910, EPlOPUG00000001001, OPUNC01G00220, OPUNC12G15260, OPUNC01G18000, OPUNC09G00460, OPUNC05G12290, OPUNC02G33440, OPUNC11G09160, OPUNC09G02160, OPUNC02G18660, OPUNC11G16330, OPUNC03G22060, EPlOPUG00000004932, OPUNC02G06990, OPUNC06G13430, OPUNC02G26090, OPUNC01G00130, OPUNC03G20390, OPUNC04G08280, OPUNC04G22560,
OPUNC11G20120, EPlOPUG00000001597, OPUNC03G01700, OPUNC12G03710, OPUNC08G08320, OPUNC02G28340, OPUNC02G05530, OPUNC03G12220, OPUNC11G10440, OPUNC08G07470, OPUNC11G05620, OPUNC05G03240, OPUNC09G08160, OPUNC03G22750, EPlOPUG00000002602, OPUNC09G08680, OPUNC09G10620, EPlOPUG00000004013, OPUNC01G24970, OPUNC03G19230, EPlOPUG00000004755, OPUNC09G08980, OPUNC06G01230, OPUNC07G18060, OPUNC04G03970,
OPUNC01G41330, OPUNC07G08680, OPUNC07G18720, OPUNC07G05450, OPUNC10G02570, EPlOPUG00000003407, OPUNC11G03790, EPlOPUG00000003500, OPUNC05G22970, EPlOPUG00000000249, OPUNC02G07230, OPUNC03G37750, OPUNC03G31680, OPUNC06G15240, OPUNC02G04400, OPUNC04G00350, OPUNC04G13030, OPUNC02G20360, OPUNC12G00960, OPUNC02G25340, OPUNC03G00510, OPUNC10G15020, EPlOPUG00000000572, EPlOPUG00000000693, OPUNC07G20560,
OPUNC03G32240, OPUNC04G14770, OPUNC10G14070, OPUNC06G16600, OPUNC12G00570, OPUNC09G07920, OPUNC01G10540, OPUNC07G00960, OPUNC01G04900, OPUNC03G24360, OPUNC02G02880, OPUNC05G15500, OPUNC04G01150, EPlOPUG00000000657, EPlOPUG00000000732, OPUNC01G27650, OPUNC02G22350, OPUNC03G07450, OPUNC02G16760, OPUNC06G22170, OPUNC02G18480, OPUNC03G10860, OPUNC10G17570, OPUNC11G12290, OPUNC09G08570,
OPUNC04G06460, EPlOPUG00000004024, OPUNC09G17880, EPlOPUG00000001862, OPUNC07G11020, OPUNC01G10290, OPUNC06G03210, OPUNC01G17750, EPlOPUG00000004721, OPUNC07G08770, OPUNC03G18990, OPUNC01G05550, OPUNC03G29570, EPlOPUG00000000496, OPUNC09G03550, OPUNC01G43120, OPUNC11G11730, OPUNC10G16160, OPUNC10G08130, EPlOPUG00000004516, OPUNC10G07580, OPUNC02G10610, OPUNC08G04890, OPUNC05G00940, OPUNC04G12580,
EPlOPUG00000005176, OPUNC03G36220, OPUNC01G22060, OPUNC01G17200, EPlOPUG00000004331, OPUNC02G26100, OPUNC10G14340, OPUNC04G18510, OPUNC04G17730, OPUNC07G09080, OPUNC11G02780, OPUNC04G11510, OPUNC03G32400, OPUNC07G11490, OPUNC01G28350, EPlOPUG00000003914, OPUNC03G10230, OPUNC07G13630, OPUNC03G01220, OPUNC06G25700, OPUNC03G03430, OPUNC06G12800, OPUNC04G21440, OPUNC01G44240, OPUNC05G08550,
OPUNC12G17780, OPUNC02G08290, OPUNC10G08470, OPUNC11G08010, OPUNC07G12980, EPlOPUG00000000486, OPUNC05G06730, OPUNC03G00160, OPUNC02G05160, OPUNC01G40600, OPUNC06G25600, EPlOPUG00000004818, OPUNC06G04810, OPUNC12G04680, OPUNC11G14790, OPUNC08G11410, OPUNC06G04070, EPlOPUG00000001528, EPlOPUG00000003334, OPUNC03G23710, OPUNC10G05660, OPUNC01G15850, OPUNC08G10310, OPUNC06G16850, OPUNC05G17200,
OPUNC12G08260, OPUNC03G10520, EPlOPUG00000000234, EPlOPUG00000001767, OPUNC05G00040, OPUNC07G20710, OPUNC01G19550, OPUNC04G10680, OPUNC05G14830, OPUNC10G01070, EPlOPUG00000002787, OPUNC05G17840, OPUNC09G13240, OPUNC06G10580, OPUNC06G23180, OPUNC04G09690, OPUNC01G41740, OPUNC08G20000, OPUNC05G11570, OPUNC04G08830, OPUNC02G06380, OPUNC09G04450, OPUNC06G17480, OPUNC08G02980, OPUNC08G13970,
OPUNC02G31840, OPUNC01G07970, OPUNC05G03810, OPUNC07G22260, OPUNC03G33690, OPUNC03G16430, OPUNC04G02390, OPUNC04G00780, EPlOPUG00000003937, OPUNC05G21730, OPUNC08G18310, OPUNC08G00270, OPUNC02G33590, OPUNC06G03490, OPUNC02G17830, EPlOPUG00000003397, OPUNC01G30870, OPUNC02G01910, EPlOPUG00000000244, EPlOPUG00000002755, OPUNC01G09600, OPUNC12G00460, EPlOPUG00000000706, OPUNC03G00870, OPUNC02G34550,
EPlOPUG00000004895, OPUNC05G02940, OPUNC05G00820, OPUNC01G03490, EPlOPUG00000004464, OPUNC07G11280, OPUNC12G03460, OPUNC08G16570, OPUNC02G04190, OPUNC03G06540, OPUNC02G25080, EPlOPUG00000000573, EPlOPUG00000001366, OPUNC04G12180, EPlOPUG00000005111, OPUNC12G18490, OPUNC03G10580, OPUNC03G18320, OPUNC12G09130, OPUNC01G10710, OPUNC10G04070, OPUNC05G13120, OPUNC08G16330, OPUNC12G05050, OPUNC07G21800,
OPUNC06G17560, OPUNC12G05750, OPUNC12G02130, EPlOPUG00000004762, OPUNC12G10490, OPUNC05G02560, OPUNC02G30650, OPUNC03G16150, OPUNC09G14060, EPlOPUG00000003661, OPUNC02G23430, EPlOPUG00000002450, EPlOPUG00000000830, EPlOPUG00000003409, EPlOPUG00000001997, OP_Ba0089L24.17, OPUNC08G09960, EPlOPUG00000004511, OPUNC06G19510, OPUNC02G29560, OPUNC12G17390, OPUNC06G14560, EPlOPUG00000005177, OPUNC05G12760, OPUNC12G14910,
OPUNC01G00900, OPUNC04G26410, OPUNC08G00330, EPlOPUG00000004975, OPUNC06G16750, OPUNC03G11540, OPUNC11G10190, OPUNC09G08250, OPUNC04G22490, OPUNC07G23950, OPUNC05G09320, OPUNC01G04150, OPUNC06G02670, OPUNC04G04300, OPUNC12G09180, OPUNC09G18210, OPUNC07G05540, OPUNC05G03720, OPUNC11G01840, OPUNC05G22720, OPUNC09G12380, EPlOPUG00000000356, OPUNC11G15800, OPUNC02G30990, OPUNC12G13220,
OPUNC11G12780, OPUNC06G12780, OPUNC09G18310, OPUNC04G03770, OPUNC01G08650, C20ox2, OPUNC08G03300, OPUNC06G15290, OPUNC01G03020, OPUNC11G09870, EPlOPUG00000004157, EPlOPUG00000005104, OPUNC03G35960, EPlOPUG00000004786, EPlOPUG00000003417, OPUNC03G34350, OPUNC06G03090, OPUNC01G22970, OPUNC01G13490, OPUNC08G06480, OPUNC10G01480, OPUNC10G10740, EPlOPUG00000001660, OPUNC08G12030, OPUNC12G11420,
OPUNC11G17450, OPUNC12G11010, OPUNC04G02190

Regulon: OPUNC02G06300 targets
